L-serine biosynthesis in Corallococcus coralloides DSM 2259

Class: Amino-acid biosynthesis. Proteins placed by automatic annotation (unreviewed entries).

Sub-pathway: L-serine from 3-phospho-D-glycerate
Step 1 of 3: phosphoglycerate dehydrogenase (EC 1.1.1.95); 2-oxoglutarate reductase (EC 1.1.1.399). Genes: serA (COCOR_06971, H8N2H4)
  (2R)-3-phosphoglycerate + NAD(+) = 3-phosphooxypyruvate + NADH + H(+) [RHEA:12641]
  (R)-2-hydroxyglutarate + NAD(+) = 2-oxoglutarate + NADH + H(+) [RHEA:49612]
Step 2 of 3: phosphoserine transaminase (EC 2.6.1.52). Genes: serC (COCOR_03302, H8MHT7)
  O-phospho-L-serine + 2-oxoglutarate = 3-phosphooxypyruvate + L-glutamate [RHEA:14329]
  4-(phosphooxy)-L-threonine + 2-oxoglutarate = (R)-3-hydroxy-2-oxo-4-phosphooxybutanoate + L-glutamate [RHEA:16573]
Step 3 of 3: phosphoserine phosphatase (EC 3.1.3.3). Genes: serB (COCOR_01028, H8MMU5)
  O-phospho-L-serine + H2O = L-serine + phosphate [RHEA:21208]
  O-phospho-D-serine + H2O = D-serine + phosphate [RHEA:24873]
